A KEGG organism pathway
Organism: Pecten maximus (king scallop) (Eukaryotes > Animals > other Protostomes > Mollusks)
Projected from a reference pathway through KEGG orthologs, so not all of it need apply to this organism.

[Genes]
* 117335666: S-phase kinase-associated protein 1 [K03094]
* 117321986: casein kinase II subunit beta [K03115]
* 117323474: protein max-like isoform X1 [K04453]
* 117329860: CREB-binding protein-like isoform X1 [K04498; EC 2.3.1.48]
* 117341991: transcription factor Dp-1-like isoform X1 [K04683]
* 117320333: probable histone deacetylase 1-B [K06067; EC 3.5.1.98]
* 117325287: probable histone deacetylase 1-B [K06067; EC 3.5.1.98]
* 117327293: ubiquitin-conjugating enzyme E2-17 kDa-like [K06689; EC 2.3.2.23]
* 117330341: ubiquitin-conjugating enzyme E2 4-like [K06689; EC 2.3.2.23]
* 117320138: ubiquitin carboxyl-terminal hydrolase BAP1-like [K08588; EC 3.4.19.12]
* 117322872: transcriptional repressor protein YY1-like [K09201]
* 117335702: forkhead box protein K2-like [K09404]
* 117336827: uncharacterized protein LOC117336827 [K09404]
* 117329249: UDP-N-acetylglucosamine--peptide N-acetylglucosaminyltransferase 110 kDa subunit-like isoform X1 [K09667; EC 2.4.1.255]
* 117329250: UDP-N-acetylglucosamine--peptide N-acetylglucosaminyltransferase 110 kDa subunit-like isoform X1 [K09667; EC 2.4.1.255]
* 117332570: lysine-specific demethylase 2A-like [K10276; EC 1.14.11.27]
* 117331593: E3 ubiquitin-protein ligase RING2-like [K10695; EC 2.3.2.27]
* 117319615: histone-binding protein RBBP4-like [K10752]
* 117327268: histone-binding protein RBBP4 [K10752]
* 117318179: histone-lysine N-methyltransferase EZH2-like [K11430; EC 2.1.1.356]
* 117324678: uncharacterized protein LOC117324678 isoform X1 [K11454]
* 117326938: LOW QUALITY PROTEIN: chromobox protein homolog 8-like [K11454]
* 117314817: polyhomeotic-like protein 1 isoform X1 [K11457]
* 117343508: polycomb complex protein BMI-1-like [K11459]
* 117343589: polycomb complex protein BMI-1-A-like [K11459]
* 117343809: protein suppressor 2 of zeste-like [K11459]
* 117328048: sex comb on midleg-like protein 2 [K11461]
* 117326805: polycomb protein EED-like [K11462]
* 117338528: polycomb protein SUZ12-like [K11463]
* 117330755: RING1 and YY1-binding protein-like isoform X1 [K11469]
* 117339587: polycomb group RING finger protein 3-like [K11470]
* 117325046: putative Polycomb group protein ASXL2 [K11471]
* 117337516: protein Jumonji-like isoform X1 [K11478]
* 117321714: metal-response element-binding transcription factor 2-like isoform X1 [K11485]
* 117339406: polycomb group RING finger protein 1-like [K11487]
* 117339283: polycomb group RING finger protein 3-like [K11488]
* 117320149: chromo domain protein LHP1-like [K11586]
* 117335581: DDB1- and CUL4-associated factor 7 isoform X1 [K11805]
* 117326218: ubiquitin carboxyl-terminal hydrolase 7 [K11838; EC 3.4.19.12]
* 117343235: testis-expressed protein 10 homolog isoform X1 [K14827]
* 117322089: WD repeat-containing protein 5 [K14963]
* 117330932: host cell factor 1-like isoform X1 [K14966]
* 117327912: zinc finger protein aebp2-like isoform X1 [K17452]
* 117332500: autism susceptibility gene 2 protein-like [K23214]
* 117322222: uncharacterized protein LOC117322222 [K23219]

The pathway described above: Polycomb repressive complex - Pecten maximus (king scallop)
KEGG pathway pmax03083
Class: Genetic Information Processing > Chromosome
